Organism: Rhodonellum psychrophilum GCM71 = DSM 17998. Proteins placed by automatic annotation (unreviewed entries).

Sub-pathway: L-alanine and anthranilate from L-kynurenine
Step 1 of 1: kynureninase (EC 3.7.1.3). Genes: kynU (P872_00895, U5C2Q9)
  3-hydroxy-L-kynurenine + H2O = 3-hydroxyanthranilate + L-alanine + H(+) [RHEA:25143]
  L-kynurenine + H2O = anthranilate + L-alanine + H(+) [RHEA:16813]

Pathway: L-kynurenine degradation (amino-acid degradation) in Rhodonellum psychrophilum GCM71 = DSM 17998.
